Pentose phosphate pathway in Algoriphagus sanaruensis

Class: Carbohydrate degradation. Proteins placed by automatic annotation (unreviewed entries).

Sub-pathway: D-glyceraldehyde 3-phosphate and beta-D-fructose 6-phosphate from D-ribose 5-phosphate and D-xylulose 5-phosphate (non-oxidative stage)
Step 2 of 3: transaldolase (EC 2.2.1.2). Genes: tal (AO498_06705, A0A142ELU2)
  D-sedoheptulose 7-phosphate + D-glyceraldehyde 3-phosphate = D-erythrose 4-phosphate + beta-D-fructose 6-phosphate [RHEA:17053]

Sub-pathway: D-ribulose 5-phosphate from D-glucose 6-phosphate (oxidative stage)
Step 1 of 3: glucose-6-phosphate dehydrogenase (NADP(+)) (EC 1.1.1.49); glucose-6-phosphate dehydrogenase [NAD(P)(+)] (EC 1.1.1.363). Genes: zwf (AO498_11545, A0A142EPL6)
  D-glucose 6-phosphate + NADP(+) = 6-phospho-D-glucono-1,5-lactone + NADPH + H(+) [RHEA:15841]
Step 2 of 3: 6-phosphogluconolactonase (EC 3.1.1.31). Genes: pgl (AO498_11540, A0A142EPL5)
  6-phospho-D-glucono-1,5-lactone + H2O = 6-phospho-D-gluconate + H(+) [RHEA:12556]
Step 3 of 3: phosphogluconate dehydrogenase (NADP(+)-dependent, decarboxylating) (EC 1.1.1.44). Genes: AO498_00100 (A0A142EI18)
  6-phospho-D-gluconate + NADP(+) = D-ribulose 5-phosphate + CO2 + NADPH [RHEA:10116]
